Photosynthesis > photophosphorylation > ATP synthase complex > assembly > assembly factor (BFA3)
Gossypium hirsutum, MapMan bin assignment (PLAZA 5.0)

Identifier: 1.1.9.3.3
Parent bin: Photosynthesis > photophosphorylation > ATP synthase complex > assembly

Genes assigned to this bin (2):
- Gohir.A12G041600
- Gohir.D12G030600
